TJP3: predicted functional interactions
Reactome functional interaction network. Organism: Homo sapiens.

TJP3 has a predicted functional interaction (classifier score) with CLDN1 (0.91), TJP1 (0.92).